# Protein translocation > peroxisome > importomer translocation system > receptor export system > Pex1-Pex6 subcomplex > component Pex6

Organism: Eucalyptus grandis
Source: MapMan bin assignment (PLAZA 5.0)

Genes assigned to this bin (1):
- LOC104456816 (peroxisome biogenesis protein 6)

Identifier: 23.4.1.5.1.2
Parent bin: Protein translocation > peroxisome > importomer translocation system > receptor export system > Pex1-Pex6 subcomplex
